Organism: Mus musculus (translated from human by orthology)
Evidence: text mining, prediction, high-throughput screens or automatic expansion of pathway diagrams; not curated as such by hand

Text-mined or predicted regulation:
1. Irf1 (Interferon regulatory factor 1) induces transcription of [this gene product] [ExTRI; PMID 19843519, 20617571]
2. Sp1 induces transcription of [this gene product] [ExTRI; PMID 16189269, 18258854]
3. Transcription factors without a cited paper, each regulates transcription of [this gene product]: Cebpa, Ctcf, Egr1, Gata2, Hnf4a, Sox2, Spi1, Stat1 [PAZAR, DoRothEA confidence D]; Pou4f2 [ReMap, DoRothEA confidence D]

Target: Pdgfd
Identifier: Q925I7
Protein name: Platelet-derived growth factor D